Organism: Natronosporangium hydrolyticum DSM 106523, genome GCF_016925615.1 (Actinomycetota); 4 of 12 orthologous groups of one pathway present.

- RlmM, 23S rRNA C2498 (ribose-2'-O)-methylase RlmM (COG2933; EC 2.1.1.186): JQS43_RS15355 (WP_239675074.1, 352 aa)
  cytidine(2498) in 23S rRNA + S-adenosyl-L-methionine = 2'-O-methylcytidine(2498) in 23S rRNA + S-adenosyl-L-homocysteine + H(+)
- RlmN, 23S rRNA A2503 and tRNA A37 adenine C2-methylase RlmN (COG0820; EC 2.1.1.192): JQS43_RS18200 (WP_275580920.1, 399 aa)
  (1) adenosine(2503) in 23S rRNA + 2 reduced [2Fe-2S]-[ferredoxin] + 2 S-adenosyl-L-methionine = 2-methyladenosine(2503) in 23S rRNA + 5'-deoxyadenosine + L-methionine + 2 oxidized [2Fe-2S]-[ferredoxin] + S-adenosyl-L-homocysteine. (2) adenosine(37) in tRNA + 2 reduced [2Fe-2S]-[ferredoxin] + 2 S-adenosyl-L-methionine = 2-methyladenosine(37) in tRNA + 5'-deoxyadenosine + L-methionine + 2 oxidized [2Fe-2S]-[ferredoxin] + S-adenosyl-L-homocysteine
- RlhA, 23S rRNA C2501 and tRNA U34 5'-hydroxylation protein RlhA/YrrN/YrrO (COG0826): JQS43_RS13655 (WP_239674769.1, 313 aa)
- RluA, 23S rRNA- or tRNA-specific pseudouridine synthase RluA (COG0564; EC 5.4.99.28;EC 5.4.99.29): JQS43_RS05630 (WP_239678002.1, 250 aa), JQS43_RS08830 (WP_239678570.1, 310 aa)
  uridine(32) in tRNA = pseudouridine(32) in tRNA; uridine(746) in 23S rRNA = pseudouridine(746) in 23S rRNA
Not found in this genome: RlmE (COG0293), RlmF (COG3129), RlmH (COG1576), RlmJ (COG2961), RlmK (COG1092), RlmL (COG0116), MrnC (COG1939), YhaM (COG3481)

Pathway or system: 23S rRNA modification.
